# Bv1_021800_gxac targets (part 1 of 4)

Organism: Beta vulgaris
Source: PlantRegMap
Method: promoter scan with the factor's binding motif, no further support

Genes with the motif in their promoter (5966):
Bv1_000051z2, Bv1_000060_smag, Bv1_000080_ayqs, Bv1_000110_apyy, Bv1_000120_fdjg, Bv1_000160_utwn, Bv1_000180_nxgw, Bv1_000240_ccns, Bv1_000300_xgug, Bv1_000340_ezio, Bv1_000390_ptxm, Bv1_000400_zfic, Bv1_000450_jfiq, Bv1_000540_ffrq, Bv1_000550_aahw, Bv1_000590_kdst, Bv1_000800_agef, Bv1_001030_strk, Bv1_001040_xizw, Bv1_001070_xpyp, Bv1_001080_nsyq, Bv1_001180_ptoj, Bv1_001200_oroi, Bv1_001210_guzj, Bv1_001290_edfk,
Bv1_001300_zice, Bv1_001320_dpig, Bv1_001340_qdto, Bv1_001530_ewdr, Bv1_001550_ptqf, Bv1_001580_oetf, Bv1_001630_yoto, Bv1_001710_iqfr, Bv1_001910_imjw, Bv1_002000_xiyt, Bv1_002090_gcco, Bv1_002370_giok, Bv1_002380_oaoi, Bv1_002440_uhsd, Bv1_002460_ypey, Bv1_002610_psps, Bv1_002630_fexw, Bv1_002700_whci, Bv1_002710_kgfs, Bv1_002730_fdwr, Bv1_002820_qeps, Bv1_002900_doao, Bv1_003100_eozj, Bv1_003150_rgik, Bv1_003180_doeg,
Bv1_003280_tjda, Bv1_003400_cpow, Bv1_003530_znkc, Bv1_003590_hirn, Bv1_003600_zsim, Bv1_003630_nfjy, Bv1_003640_tkfj, Bv1_003700_qagh, Bv1_003741z9, Bv1_003760_tkgz, Bv1_003780_zfyk, Bv1_003820_kwau, Bv1_003850_jyhg, Bv1_003940_hkxg, Bv1_004070_xhsz, Bv1_004080_goda, Bv1_004100_zunn, Bv1_004140_ayfy, Bv1_004150_qicq, Bv1_004200_hiix, Bv1_004260_qdje, Bv1_004340_twtp, Bv1_004400_cioy, Bv1_004490_tyfq, Bv1_004630_ttyz,
Bv1_004650_scxk, Bv1_004850_honm, Bv1_004851z11, Bv1_004910_onte, Bv1_004950_xgfh, Bv1_004980_jaoq, Bv1_005040_jdsz, Bv1_005050_khhg, Bv1_005090_azdy, Bv1_005370_jowg, Bv1_005390_xmee, Bv1_005410_ptis, Bv1_005440_xqwr, Bv1_005470_fkzq, Bv1_005520_hqts, Bv1_005580_xkqq, Bv1_005630_rhpo, Bv1_005650_iegz, Bv1_005670_mrif, Bv1_005691z12, Bv1_005760_jnru, Bv1_005830_tcsw, Bv1_006270_xxie, Bv1_006330_dnji, Bv1_006340_dzyd,
Bv1_006420_oxmt, Bv1_006500_ooma, Bv1_006540_fwry, Bv1_006620_hsjp, Bv1_006660_uxgf, Bv1_006690_gcmj, Bv1_006781z17, Bv1_006870_awct, Bv1_006880_pfpg, Bv1_006920_hzyd, Bv1_006940_paof, Bv1_007180_tpth, Bv1_007450_hfos, Bv1_007490_pgna, Bv1_007550_oeip, Bv1_007630_jjmw, Bv1_007641z26, Bv1_007670_mzhe, Bv1_007690_idqy, Bv1_007700_zcga, Bv1_007730_wpom, Bv1_007750_zcgo, Bv1_007770_ztcd, Bv1_007830_juuw, Bv1_007970_epto,
Bv1_008010_rrfg, Bv1_008011z28, Bv1_008011z29, Bv1_008100_mrsx, Bv1_008170_asqk, Bv1_008220_irwc, Bv1_008240_hgtx, Bv1_008280_rdzo, Bv1_008380_hspf, Bv1_008390_yufj, Bv1_008440_zwxs, Bv1_008460_yutp, Bv1_008500_eeun, Bv1_008510_gowr, Bv1_008550_noif, Bv1_008580_xfzg, Bv1_008600_pnap, Bv1_008630_pooe, Bv1_008670_jmpr, Bv1_008870_qwjd, Bv1_008980_shaj, Bv1_009030_fdzj, Bv1_009040_tepj, Bv1_009070_pcxr, Bv1_009180_mwyn,
Bv1_009190_pzin, Bv1_009220_xjwe, Bv1_009240_zatn, Bv1_009280_prai, Bv1_009360_unoc, Bv1_009410_xxqn, Bv1_009460_xrko, Bv1_009550_niny, Bv1_009580_ogpe, Bv1_009630_iiem, Bv1_009740_kqps, Bv1_009760_mrji, Bv1_009850_tzeg, Bv1_009950_kasg, Bv1_009971z48, Bv1_009980_fpdy, Bv1_010010_zqap, Bv1_010020_aikk, Bv1_010140_fqsf, Bv1_010160_ydsd, Bv1_010180_afsd, Bv1_010210_swun, Bv1_010240_yedn, Bv1_010270_waer, Bv1_010280_jguh,
Bv1_010360_wtoh, Bv1_010400_ncnu, Bv1_010420_fjux, Bv1_010500_eqnr, Bv1_010540_cywf, Bv1_010580_mkge, Bv1_010620_eiiy, Bv1_010650_gfpg, Bv1_010730_neta, Bv1_010940_yjik, Bv1_010960_zfms, Bv1_010961z69, Bv1_010990_fsse, Bv1_010991z70, Bv1_011030_pzmq, Bv1_011090_fgfy, Bv1_011120_uwzm, Bv1_011280_pxii, Bv1_011290_hpgq, Bv1_011350_yiue, Bv1_011391z82, Bv1_011450_hwmm, Bv1_011490_enaf, Bv1_011500_cydk, Bv1_011510_xysh,
Bv1_011520_kawy, Bv1_011521z87, Bv1_011560_akku, Bv1_011620_nxoz, Bv1_011630_mwgz, Bv1_011640_nuic, Bv1_011660_ooff, Bv1_011670_nwdc, Bv1_011700_ctky, Bv1_011870_rmyf, Bv1_011900_szay, Bv1_011920_phhk, Bv1_011940_pegs, Bv1_011961z95, Bv1_011981z96, Bv1_011991z97, Bv1_012051z100, Bv1_012170_rqfh, Bv1_012190_rzko, Bv1_012211z105, Bv1_012220_zicx, Bv1_012370_upjm, Bv1_012391z110, Bv1_012401z111, Bv1_012440_sqxd,
Bv1_012540_orer, Bv1_012550_kfpu, Bv1_012581z119, Bv1_012640_hnhs, Bv1_012720_ifuq, Bv1_012860_aztz, Bv1_012870_icuy, Bv1_012871z130, Bv1_012890_mdoq, Bv1_012910_pegd, Bv1_012970_ydig, Bv1_012990_hiap, Bv1_013001z143, Bv1_013010_zomd, Bv1_013081z152, Bv1_013090_gaqz, Bv1_013140_ccrs, Bv1_013150_dojw, Bv1_013151z154, Bv1_013200_yeoq, Bv1_013210_skdf, Bv1_013230_rqmm, Bv1_013250_fctc, Bv1_013280_xarj, Bv1_013281z159,
Bv1_013320_ktkz, Bv1_013380_engu, Bv1_013460_qxuy, Bv1_013500_fscp, Bv1_013520_mkik, Bv1_013541z168, Bv1_013571z169, Bv1_013640_gmwi, Bv1_013650_aisu, Bv1_013660_fgze, Bv1_013671z174, Bv1_013690_sufe, Bv1_013720_ckar, Bv1_013760_gxde, Bv1_013800_omfh, Bv1_013810_ireg, Bv1_013831z181, Bv1_013831z182, Bv1_013850_ocyg, Bv1_013870_dsga, Bv1_013901z188, Bv1_013920_smwd, Bv1_013960_dxci, Bv1_013980_fgzg, Bv1_014000_ssep,
Bv1_014001z193, Bv1_014010_efox, Bv1_014060_gwsx, Bv1_014120_rurp, Bv1_014161z196, Bv1_014170_yzgr, Bv1_014180_cegu, Bv1_014250_ezhk, Bv1_014340_zene, Bv1_014341z208, Bv1_014351z211, Bv1_014360_twam, Bv1_014480_kwch, Bv1_014500_amrr, Bv1_014501z219, Bv1_014510_wjkq, Bv1_014550_ksfi, Bv1_014560_maum, Bv1_014610_ygyy, Bv1_014650_mwwa, Bv1_014680_ysey, Bv1_014720_ctzw, Bv1_014790_ymjh, Bv1_014860_zcyp, Bv1_014900_eqkz,
Bv1_014960_wioe, Bv1_014970_jqyp, Bv1_014981z221, Bv1_014990_cica, Bv1_015000_hyye, Bv1_015010_jfmx, Bv1_015030_rkzu, Bv1_015110_gfdj, Bv1_015150_ihwg, Bv1_015260_dojo, Bv1_015310_widp, Bv1_015360_offa, Bv1_015380_fzmi, Bv1_015440_gzer, Bv1_015460_gwcp, Bv1_015470_kxyq, Bv1_015600_ipmh, Bv1_015620_kdsu, Bv1_015640_qfck, Bv1_015750_hiuk, Bv1_015790_ndxy, Bv1_015820_oeuc, Bv1_015830_wuyn, Bv1_015860_hynr, Bv1_015880_comz,
Bv1_015900_ycdz, Bv1_015990_uqjw, Bv1_016080_jghi, Bv1_016081z231, Bv1_016130_hujh, Bv1_016260_osqw, Bv1_016281z235, Bv1_016360_qygp, Bv1_016450_twtk, Bv1_016490_ogom, Bv1_016500_wcju, Bv1_016550_mfjd, Bv1_016660_doae, Bv1_016670_moan, Bv1_016680_ryfa, Bv1_016780_fzxi, Bv1_016790_mfem, Bv1_016830_tywa, Bv1_016910_stgy, Bv1_016940_sffx, Bv1_017080_twmw, Bv1_017200_kzey, Bv1_017230_wmjs, Bv1_017300_zyop, Bv1_017320_tdks,
Bv1_017380_cfcu, Bv1_017550_eitc, Bv1_017560_qwhr, Bv1_017590_udht, Bv1_017690_cwnx, Bv1_017750_aezd, Bv1_017900_pyjp, Bv1_017920_smex, Bv1_017990_ztoy, Bv1_018010_yhwc, Bv1_018011z243, Bv1_018020_upep, Bv1_018070_jgnh, Bv1_018080_nqzf, Bv1_018090_mijm, Bv1_018120_cdad, Bv1_018260_sjfq, Bv1_018390_yypw, Bv1_018460_cjga, Bv1_018580_hiuz, Bv1_018610_opya, Bv1_018630_fhdo, Bv1_018670_zzzf, Bv1_018680_idmy, Bv1_018690_xeqg,
Bv1_018860_rogk, Bv1_018940_sjgx, Bv1_018950_skch, Bv1_018970_qodr, Bv1_019080_owfa, Bv1_019120_yrhm, Bv1_019220_mogs, Bv1_019240_einu, Bv1_019370_yhfy, Bv1_019460_rhen, Bv1_019510_kmcw, Bv1_019630_naua, Bv1_019690_gzfp, Bv1_019700_yzuj, Bv1_019720_npmu, Bv1_019880_widh, Bv1_019940_kouh, Bv1_020040_taaj, Bv1_020160_yfng, Bv1_020170_xucf, Bv1_020200_esno, Bv1_020230_ssoy, Bv1_020260_umqg, Bv1_020271z251, Bv1_020330_noer,
Bv1_020350_jdhh, Bv1_020470_exxy, Bv1_020500_axoc, Bv1_020530_anpy, Bv1_020640_txxe, Bv1_020651z258, Bv1_020660_hamz, Bv1_020670_dtxi, Bv1_020690_xtxt, Bv1_020700_ftdk, Bv1_020790_fasd, Bv1_020820_hfrm, Bv1_020841z265, Bv1_020880_eeet, Bv1_020920_htcx, Bv1_020950_rhpe, Bv1_020960_jwip, Bv1_021030_tfdc, Bv1_021140_ijpd, Bv1_021220_mkiz, Bv1_021231z273, Bv1_021270_jkax, Bv1_021320_ccoq, Bv1_021330_sfoa, Bv1_021350_xamm,
Bv1_021371z277, Bv1_021440_jixd, Bv1_021450_pxzj, Bv1_021460_jwdk, Bv1_021570_qchc, Bv1_021600_huds, Bv1_021630_kjnk, Bv1_021670_oyae, Bv1_021710_dhqz, Bv1_021780_heut, Bv1_021840_qskw, Bv1_021870_zzne, Bv1_021880_jeoj, Bv1_021910_cuwx, Bv1_022010_satd, Bv1_022110_sttm, Bv1_022130_hnar, Bv1_022170_nqfi, Bv1_022180_idkw, Bv1_022330_dkcy, Bv1_022340_etrr, Bv1_022350_ruue, Bv1_022400_zjch, Bv1_022450_ieyq, Bv1_022470_xcou,
Bv1_022480_dypr, Bv1_022610_fnkg, Bv1_022691z314, Bv1_022720_extk, Bv1_022780_kfqc, Bv1_022881z316, Bv1_022960_riei, Bv1_022961z321, Bv1_023000_smrx, Bv1_023020_wnsr, Bv1_023050_rzyy, Bv1_023210_chuj, Bv1_023230_iafp, Bv1_023240_rqsy, Bv1_023270_kmfz, Bv1_023290_auas, Bv1_023300_koth, Bv1_023310_kgmn, Bv2_023470_huft, Bv2_023500_uksi, Bv2_023850_dpwr, Bv2_023910_zwxx, Bv2_023960_jwgd, Bv2_024050_zrcq, Bv2_024230_jayh,
Bv2_024240_apyt, Bv2_024320_rfzs, Bv2_024340_joau, Bv2_024360_tokx, Bv2_024370_yhkc, Bv2_024440_eetw, Bv2_024510_geum, Bv2_024610_uixa, Bv2_024670_tofd, Bv2_024730_yefo, Bv2_024760_izsa, Bv2_024840_qwjx, Bv2_024870_hqrx, Bv2_025060_dmph, Bv2_025180_zzst, Bv2_025200_jiaj, Bv2_025230_wjac, Bv2_025390_tptq, Bv2_025410_kjqj, Bv2_025420_axky, Bv2_025440_rmxq, Bv2_025460_xhyw, Bv2_025480_npea, Bv2_025540_otig, Bv2_025570_aetz,
Bv2_025590_xtkd, Bv2_025690_cqua, Bv2_025700_exow, Bv2_025710_odqo, Bv2_025720_zxhf, Bv2_025730_mhdi, Bv2_025740_uusf, Bv2_025750_azsu, Bv2_025821z331, Bv2_026020_neqg, Bv2_026030_fasp, Bv2_026040_ohsc, Bv2_026060_drjp, Bv2_026180_rqqd, Bv2_026480_hpyw, Bv2_026620_gnii, Bv2_026730_wmqf, Bv2_026790_hook, Bv2_026800_stzo, Bv2_026860_cint, Bv2_026990_kaff, Bv2_027030_ewrt, Bv2_027090_cjxh, Bv2_027400_oxrc, Bv2_027430_gizd,
Bv2_027530_rmdf, Bv2_027540_nmrq, Bv2_027590_uyzx, Bv2_027620_uiri, Bv2_027650_omhe, Bv2_027860_mpzo, Bv2_027920_gfoe, Bv2_028070_uprf, Bv2_028081z337, Bv2_028240_okmj, Bv2_028320_mmxh, Bv2_028350_oryw, Bv2_028420_zpap, Bv2_028510_dhdw, Bv2_028520_soro, Bv2_028550_emga, Bv2_028630_mzsi, Bv2_028660_twpr, Bv2_028770_tsxf, Bv2_028810_rofi, Bv2_028820_aoas, Bv2_028860_oejs, Bv2_028880_mpsx, Bv2_029060_xcko, Bv2_029070_agiz,
Bv2_029100_zawh, Bv2_029170_pxtq, Bv2_029450_ytrw, Bv2_029470_yanm, Bv2_029600_arzj, Bv2_029630_jppj, Bv2_029650_uzic, Bv2_029660_jsni, Bv2_029730_qxep, Bv2_029740_aeat, Bv2_029780_srrs, Bv2_030001z344, Bv2_030020_zwop, Bv2_030060_fhkw, Bv2_030300_oodp, Bv2_030380_zzga, Bv2_030440_cnya, Bv2_030630_sdck, Bv2_030700_xzwk, Bv2_030740_aoqi, Bv2_030760_ryax, Bv2_030890_yemo, Bv2_030910_gkrn, Bv2_030930_jgfu, Bv2_030950_iocg,
Bv2_031000_epcs, Bv2_031050_ksmi, Bv2_031060_ysxm, Bv2_031070_kkta, Bv2_031080_twkf, Bv2_031130_cghd, Bv2_031150_jzxf, Bv2_031230_zmuu, Bv2_031260_nhju, Bv2_031290_ppdp, Bv2_031430_tsdz, Bv2_031520_hegx, Bv2_031740_mpzw, Bv2_031751z357, Bv2_031820_ftgj, Bv2_031900_dtgk, Bv2_031930_exnn, Bv2_032061z359, Bv2_032130_zsyh, Bv2_032190_poty, Bv2_032300_cgdn, Bv2_032400_tiuj, Bv2_032450_ifrc, Bv2_032460_itto, Bv2_032490_jrkm,
Bv2_032500_ztjx, Bv2_032620_eafq, Bv2_032650_wwti, Bv2_032720_qdmu, Bv2_032790_cfze, Bv2_032820_aziq, Bv2_032900_urkh, Bv2_032910_fdft, Bv2_032930_xgtp, Bv2_032940_gyfk, Bv2_032970_xcsq, Bv2_033070_srop, Bv2_033110_igzd, Bv2_033161z370, Bv2_033290_mtje, Bv2_033310_dpjf, Bv2_033340_mpqz, Bv2_033490_atjx, Bv2_033520_zzhr, Bv2_033570_wico, Bv2_033580_wqjg, Bv2_033590_mnsp, Bv2_033640_dted, Bv2_033730_mkzi, Bv2_033740_qpft,
Bv2_033880_shut, Bv2_033900_crig, Bv2_033901z374, Bv2_033920_ymqp, Bv2_033930_crho, Bv2_033960_znrf, Bv2_033980_ytsj, Bv2_033990_qtwy, Bv2_034000_kaha, Bv2_034010_izgx, Bv2_034060_fdks, Bv2_034160_okjj, Bv2_034180_zdyf, Bv2_034250_icdi, Bv2_034470_mznu, Bv2_034490_udsn, Bv2_034500_esgc, Bv2_034580_eeiz, Bv2_034610_isod, Bv2_034620_cdff, Bv2_034670_ffcc, Bv2_034690_iser, Bv2_034740_sxun, Bv2_034840_gqmz, Bv2_034900_fcek,
Bv2_034920_dioq, Bv2_034940_fkdk, Bv2_035000_grct, Bv2_035070_uqts, Bv2_035081z383, Bv2_035120_znqm, Bv2_035240_puqs, Bv2_035260_jcuq, Bv2_035310_dqes, Bv2_035360_xonn, Bv2_035430_smuk, Bv2_035461z385, Bv2_035461z386, Bv2_035521z388, Bv2_035530_xpxj, Bv2_035740_uxee, Bv2_035770_jzij, Bv2_035780_qzju, Bv2_035850_rqmn, Bv2_035860_wrdm, Bv2_035880_yyii, Bv2_036020_nmug, Bv2_036050_fxno, Bv2_036240_acqd, Bv2_036270_hdpz,
Bv2_036300_yzsw, Bv2_036330_gkdt, Bv2_036380_eaxo, Bv2_036400_eaki, Bv2_036450_ykuk, Bv2_036570_mwnn, Bv2_036590_jwnf, Bv2_036680_rcae, Bv2_036720_qqpj, Bv2_036740_hhax, Bv2_036751z408, Bv2_036771z409, Bv2_036791z410, Bv2_036830_ofes, Bv2_036840_iyzq, Bv2_036860_jkus, Bv2_036881z418, Bv2_036960_kenr, Bv2_036970_oquz, Bv2_036990_paqu, Bv2_037070_iuww, Bv2_037080_ecai, Bv2_037081z427, Bv2_037100_yjco, Bv2_037170_kqeg,
Bv2_037180_ecra, Bv2_037240_gsoq, Bv2_037290_ysmy, Bv2_037330_euyy, Bv2_037390_jpps, Bv2_037421z434, Bv2_037440_ifnz, Bv2_037491z440, Bv2_037491z443, Bv2_037511z445, Bv2_037520_qopz, Bv2_037660_inmm, Bv2_037671z452, Bv2_037690_feac, Bv2_037750_dxkc, Bv2_037800_hixu, Bv2_037840_gint, Bv2_037860_oedg, Bv2_037930_uzhr, Bv2_037940_gdfe, Bv2_037960_nowd, Bv2_038000_yirr, Bv2_038001z464, Bv2_038150_acrs, Bv2_038181z473,
Bv2_038220_jsei, Bv2_038241z480, Bv2_038300_ztiu, Bv2_038301z486, Bv2_038360_hmmc, Bv2_038371z489, Bv2_038371z490, Bv2_038430_ynft, Bv2_038470_xyyt, Bv2_038500_deox, Bv2_038510_ariz, Bv2_038551z492, Bv2_038580_mqjs, Bv2_038620_xhoz, Bv2_038730_uxgk, Bv2_038840_tsqa, Bv2_038850_ueid, Bv2_038881z494, Bv2_038900_omxf, Bv2_038920_jmeg, Bv2_038950_esyp, Bv2_038971z496, Bv2_038971z497, Bv2_039100_tqks, Bv2_039111z502,
Bv2_039130_tcwh, Bv2_039200_zyfq, Bv2_039230_nkrk, Bv2_039240_gcgs, Bv2_039380_qpct, Bv2_039391z517, Bv2_039400_pzzu, Bv2_039410_kezg, Bv2_039450_snjz, Bv2_039560_rofc, Bv2_039590_osmp, Bv2_039591z527, Bv2_039600_zcjt, Bv2_039640_mdfo, Bv2_039680_zsad, Bv2_039690_feww, Bv2_039701z531, Bv2_039731z533, Bv2_039740_hqko, Bv2_039750_emzc, Bv2_039851z540, Bv2_039851z542, Bv2_039900_rrko, Bv2_040010_irei, Bv2_040030_yrwh,
Bv2_040140_fhii, Bv2_040150_zfnx, Bv2_040210_pest, Bv2_040240_kjpn, Bv2_040280_gzep, Bv2_040310_pzcm, Bv2_040320_ecrp, Bv2_040350_noss, Bv2_040380_etih, Bv2_040440_jgus, Bv2_040490_skyo, Bv2_040500_uums, Bv2_040510_ywjr, Bv2_040660_wokz, Bv2_040750_pozt, Bv2_040770_mxwz, Bv2_040810_uqwm, Bv2_040871z563, Bv2_040940_mjaj, Bv2_041010_ajnh, Bv2_041051z566, Bv2_041090_mzen, Bv2_041180_yrtn, Bv2_041190_taqt, Bv2_041211z567,
Bv2_041220_xxyh, Bv2_041291z569, Bv2_041340_gshh, Bv2_041360_ykue, Bv2_041370_dtex, Bv2_041400_jsfx, Bv2_041420_uzpa, Bv2_041510_zika, Bv2_041691z576, Bv2_041731z579, Bv2_041740_dnmd, Bv2_041770_mykg, Bv2_041780_njgz, Bv2_041781z580, Bv2_041860_jrmt, Bv2_041870_xwki, Bv2_041900_fyms, Bv2_041930_qfdi, Bv2_042120_xjhp, Bv2_042130_yxqm, Bv2_042300_rngj, Bv2_042480_pyot, Bv2_042510_dwuo, Bv2_042530_ghof, Bv2_042620_kfmx,
Bv2_042650_onci, Bv2_042660_cofq, Bv2_042770_keka, Bv2_042850_ghkr, Bv2_042880_ryrq, Bv2_042950_qcqd, Bv2_042990_hfsd, Bv2_043040_oiqp, Bv2_043100_ehwi, Bv2_043120_nnsx, Bv2_043160_hzud, Bv2_043200_faek, Bv2_043260_rctr, Bv2_043300_jcsk, Bv2_043310_ppkn, Bv2_043370_spzs, Bv2_043400_msgr, Bv2_043420_qkgm, Bv2_043470_mpia, Bv2_043530_ahaj, Bv2_043550_pccg, Bv2_043610_fsxe, Bv2_043620_issn, Bv2_043640_dftx, Bv2_043680_qfjt,
Bv2_043811z591, Bv2_043930_iiyk, Bv2_043940_gdty, Bv2_044010_sooi, Bv2_044210_ungx, Bv2_044470_umgd, Bv2_044560_nuxd, Bv2_044670_ufss, Bv2_044680_dzce, Bv2_044700_hqix, Bv2_044710_ixdx, Bv2_044760_hzge, Bv2_044790_ttmh, Bv2_044800_pzsi, Bv2_044810_uynu, Bv2_044820_qpri, Bv2_044890_mzrg, Bv2_044900_jizk, Bv2_044990_wqan, Bv2_045230_dzef, Bv2_045310_ztfc, Bv2_045340_wztg, Bv2_045350_thnd, Bv2_045440_wqir, Bv2_045450_qhyj,
Bv2_045480_fsfp, Bv2_045530_egci, Bv2_045570_squr, Bv2_045640_ehzx, Bv2_045670_wgfx, Bv2_045710_hsew, Bv2_045780_aqwi, Bv2_045840_qtyg, Bv2_045841z605, Bv2_045870_zrjz, Bv2_045890_gefx, Bv2_045910_kejm, Bv2_045971z610, Bv2_046000_nrqg, Bv2_046110_zzhu, Bv2_046130_pqko, Bv2_046140_kmmx, Bv2_046170_pajf, Bv2_046200_teis, Bv2_046201z618, Bv2_046211z620, Bv2_046220_hsfe, Bv2_046240_pyeg, Bv2_046271z626, Bv2_046320_tmaz,
Bv2_046360_oeyo, Bv2_046370_tfke, Bv2_046400_ffkq, Bv2_046450_hpqg, Bv2_046460_jjuf, Bv2_046490_hexx, Bv2_046500_jhug, Bv2_046511z636, Bv2_046550_fooj, Bv2_046560_sphj, Bv2_046571z637, Bv2_046630_iwfu, Bv2_046641z638, Bv2_046721z640, Bv2_046730_kiuc, Bv2_046770_atcw, Bv2_046781z642, Bv2_046820_pxaz, Bv2_046960_yzfq, Bv2_046970_eomw, Bv2_047020_kqdt, Bv2_047021z654, Bv2_047031z655, Bv2_047041z657, Bv2_047070_wpnf,
Bv2_047100_qqdy, Bv2_047131z658, Bv2_047201z661, Bv2_047320_fqhz, Bv2_047410_swff, Bv2_047431z666, Bv2_047440_smfy, Bv2_047490_rpma, Bv2_047540_rcux, Bv2_047580_ecsz, Bv2_047620_ppjr, Bv2_047660_oetn, Bv2_047670_nidt, Bv2_047720_ehez, Bv2_047721z673, Bv2_047721z674, Bv2_047761z677, Bv2_047780_tgqa, Bv2_047800_tqqq, Bv3_047940_cwod, Bv3_047950_agpg, Bv3_048020_atyd, Bv3_048040_tfgs, Bv3_048060_nznk, Bv3_048100_ikgg,
Bv3_048180_itmk, Bv3_048190_mxcd, Bv3_048250_oqya, Bv3_048280_whng, Bv3_048300_dzzg, Bv3_048310_gdqt, Bv3_048560_oswi, Bv3_048590_ujmw, Bv3_048630_gpch, Bv3_048660_ficd, Bv3_048720_gknf, Bv3_048800_ozom, Bv3_048830_opii, Bv3_048920_aijh, Bv3_048970_ynxo, Bv3_049030_urrg, Bv3_049040_reuo, Bv3_049190_uggt, Bv3_049310_eccy, Bv3_049390_hnsi, Bv3_049430_uyyd, Bv3_049460_qwht, Bv3_049470_nias, Bv3_049630_kwyd, Bv3_049640_qmfi,
Bv3_049790_fhjs, Bv3_049800_hoee, Bv3_049900_mmtj, Bv3_050030_wexf, Bv3_050050_cuex, Bv3_050070_qrzy, Bv3_050450_rjyg, Bv3_050500_cqas, Bv3_050510_wfxp, Bv3_050600_wnyc, Bv3_050610_fnhq, Bv3_050740_shgm, Bv3_050920_zicu, Bv3_050940_quyi, Bv3_050980_ewna, Bv3_050990_kqjn, Bv3_051100_msua, Bv3_051110_dzke, Bv3_051150_csej, Bv3_051180_ookz, Bv3_051200_gnyh, Bv3_051250_ujqt, Bv3_051520_isuq, Bv3_051540_ecuw, Bv3_051560_kxif,
Bv3_051700_sqdj, Bv3_051781z683, Bv3_051820_nxmx, Bv3_051840_utwx, Bv3_051880_otks, Bv3_052120_oowd, Bv3_052420_adse, Bv3_052460_ahhw, Bv3_052530_gyez, Bv3_052560_eytp, Bv3_052580_wurf, Bv3_052640_ymhm, Bv3_052650_mykk, Bv3_052760_dzzf, Bv3_052910_ozog, Bv3_052970_wcif, Bv3_053160_pnte, Bv3_053200_drje, Bv3_053210_uafg, Bv3_053220_cxup, Bv3_053290_oojs, Bv3_053340_yinn, Bv3_053350_qhgs, Bv3_053390_tysr, Bv3_053460_yscr,
Bv3_053490_ipgs, Bv3_053560_yhdc, Bv3_053600_xxna, Bv3_053780_okci, Bv3_053830_xwqx, Bv3_053860_kdad, Bv3_053880_mpkc, Bv3_053960_gwqm, Bv3_054050_nmgg, Bv3_054120_uekn, Bv3_054171z692, Bv3_054240_rhtj, Bv3_054410_mrma, Bv3_054450_ncdx, Bv3_054480_kerh, Bv3_054691z696, Bv3_054710_wwpc, Bv3_054720_ardn, Bv3_054790_hmso, Bv3_054920_podx, Bv3_054950_isgr, Bv3_055070_pqmd, Bv3_055080_qdqj, Bv3_055100_fxjn, Bv3_055150_mtgj,
Bv3_055290_mgmr, Bv3_055300_jwoy, Bv3_055420_xhdf, Bv3_055440_cwjs, Bv3_055460_rhfh, Bv3_055470_ewto, Bv3_055521z704, Bv3_055640_pnsg, Bv3_055710_cyxu, Bv3_055740_ueqe, Bv3_055800_agma, Bv3_055810_dcmr, Bv3_055890_dxrz, Bv3_056020_uozo, Bv3_056060_yknm, Bv3_056080_iafj, Bv3_056160_ades, Bv3_056180_nenr, Bv3_056220_tirq, Bv3_056230_uehy, Bv3_056311z710, Bv3_056340_pecn, Bv3_056410_zoru, Bv3_056440_suss, Bv3_056481z716,
Bv3_056540_wfoq, Bv3_056580_tqet, Bv3_056640_kgwj, Bv3_056641z717, Bv3_056650_pnaf, Bv3_056680_eiwp, Bv3_056760_xowu, Bv3_056770_wmxr, Bv3_056830_trnf, Bv3_056840_qxnp, Bv3_056890_jcdq, Bv3_057050_qgaj, Bv3_057060_jwdn, Bv3_057070_fpmf, Bv3_057090_jpgy, Bv3_057131z724, Bv3_057170_chfj, Bv3_057210_exji, Bv3_057320_atdp, Bv3_057360_wpny, Bv3_057390_eygn, Bv3_057420_ngrs, Bv3_057430_ysqe, Bv3_057520_qpuq, Bv3_057560_xrsu,
Bv3_057580_apog, Bv3_057750_kgww, Bv3_057760_cjio, Bv3_057770_rsat, Bv3_057780_xsus, Bv3_057811z733, Bv3_057850_zyxh, Bv3_057860_ggxm, Bv3_057880_njpr, Bv3_057890_mtrx, Bv3_057980_gceh, Bv3_058001z738, Bv3_058140_sryw, Bv3_058270_ohwm, Bv3_058430_dusj, Bv3_058460_ccxn, Bv3_058470_udfs, Bv3_058540_tqak, Bv3_058590_tmnh, Bv3_058750_ozwf, Bv3_058770_xpam, Bv3_058890_inpc, Bv3_058900_wddx, Bv3_059090_qstq, Bv3_059140_irjo,
Bv3_059200_pzry, Bv3_059310_hwrn, Bv3_059340_fuxj, Bv3_059371z755, Bv3_059381z757, Bv3_059390_otnm, Bv3_059470_mrwg, Bv3_059480_uiad, Bv3_059520_dymr, Bv3_059530_spsy, Bv3_059560_gjfy, Bv3_059580_tthy, Bv3_059590_eynm, Bv3_059600_kpjw, Bv3_059620_npjf, Bv3_059631z762, Bv3_059640_qduu, Bv3_059690_gaup, Bv3_059730_mzxk, Bv3_059800_rjhi, Bv3_059810_eges, Bv3_059870_dcoh, Bv3_059920_wfuy, Bv3_059970_oecd, Bv3_059991z766,
Bv3_060010_amdq, Bv3_060020_yuyg, Bv3_060071z771, Bv3_060121z774, Bv3_060121z775, Bv3_060290_ario, Bv3_060300_dgcf, Bv3_060310_cykg, Bv3_060320_rqad, Bv3_060370_kdzu, Bv3_060500_hicu, Bv3_060510_yqpc, Bv3_060580_smcc, Bv3_060630_hyww, Bv3_060650_iwdw, Bv3_060760_dhyt, Bv3_060780_dpcs, Bv3_060830_mrqd, Bv3_060840_gszt, Bv3_060900_tcwq, Bv3_060930_onfe, Bv3_061000_ookk, Bv3_061160_amou, Bv3_061240_uuhi, Bv3_061250_sjdx,
Bv3_061310_pcyo, Bv3_061370_gugk, Bv3_061500_xdsj, Bv3_061550_cgzj, Bv3_061580_fxmt, Bv3_061590_skks, Bv3_061630_xsuc, Bv3_061671z791, Bv3_061710_eiwy, Bv3_061720_jhqu, Bv3_061730_usyf, Bv3_061870_sncj, Bv3_061980_rdca, Bv3_062050_jtxr, Bv3_062060_kkyc, Bv3_062140_mjja, Bv3_062150_rjzd, Bv3_062230_cnqt, Bv3_062250_pehe, Bv3_062430_yzad, Bv3_062610_orgw, Bv3_062690_frhf, Bv3_062750_uhju, Bv3_062850_sscp, Bv3_062860_fsgp,
Bv3_062960_chhy, Bv3_063020_skzo, Bv3_063100_srwc, Bv3_063140_rdum, Bv3_063170_pohw, Bv3_063190_kxog, Bv3_063210_gyjq, Bv3_063220_kfcg, Bv3_063300_wxyp, Bv3_063310_ajje, Bv3_063420_jqsz, Bv3_063430_uiic, Bv3_063620_swui, Bv3_063700_qkzd, Bv3_063750_qqqz, Bv3_063790_ejjy, Bv3_063950_rfra, Bv3_064020_jhch, Bv3_064060_zoea, Bv3_064090_nyck, Bv3_064140_puoc, Bv3_064180_dhqp, Bv3_064220_ycqq, Bv3_064450_hwur, Bv3_064500_qqsq,
Bv3_064510_cuhj, Bv3_064550_omeh, Bv3_064650_ykdw, Bv3_065070_ixyi, Bv3_065080_hrrq, Bv3_065330_zyca, Bv3_065500_omra, Bv3_065520_ecre, Bv3_065540_ajze, Bv3_065550_whqs, Bv3_065640_awaw, Bv3_065650_cthk, Bv3_065660_tjht, Bv3_065720_zmgf, Bv3_065840_uspi, Bv3_065920_hxup, Bv3_065980_aghz, Bv3_066000_riyk, Bv3_066020_xjni, Bv3_066050_aotf, Bv3_066051z815, Bv3_066110_niai, Bv3_066230_iacd, Bv3_066240_pcmh, Bv3_066250_pjst,
Bv3_066320_qypy, Bv3_066340_pjro, Bv3_066430_fyzh, Bv3_066450_hstn, Bv3_066510_xzgs, Bv3_066520_prwt, Bv3_066530_wtnr, Bv3_066590_ignp, Bv3_066670_zxwn, Bv3_066730_fngj, Bv3_066810_quon, Bv3_066860_jkfp, Bv3_066870_nimt, Bv3_066920_ngpq, Bv3_066930_ftiy, Bv3_066980_xsxa, Bv3_067000_soho, Bv3_067001z825, Bv3_067081z828, Bv3_067110_wsue, Bv3_067140_ezij, Bv3_067151z835, Bv3_067160_twjk, Bv3_067180_ykdh, Bv3_067200_omaf,
Bv3_067210_tmdw, Bv3_067240_pzis, Bv3_067260_zyey, Bv3_067340_aggh, Bv3_067360_mfpk, Bv3_067380_dshn, Bv3_067440_yxca, Bv3_067470_pekf, Bv3_067560_hyse, Bv3_067580_ukqh, Bv3_067590_npqs, Bv3_067650_ithk, Bv3_067740_yxfk, Bv3_067770_ygsx, Bv3_067840_wphk, Bv3_067910_ogyz, Bv3_067940_utei, Bv3_068000_epgt, Bv3_068080_hefu, Bv3_068090_nzrr, Bv3_068121z846, Bv3_068131z848, Bv3_068140_deag, Bv3_068150_jkis, Bv3_068160_zufc,
Bv3_068171z852, Bv3_068200_fdhu, Bv3_068251z855, Bv3_068260_rshh, Bv3_068310_rane, Bv3_068350_mipx, Bv3_068450_rxhu, Bv3_068500_ymit, Bv3_068521z861, Bv3_068650_fgmk, Bv3_068660_whgr, Bv3_068690_qdpg, Bv3_068740_fjaz, Bv3_068750_ydou, Bv3_068780_dhkx, Bv3_068840_uxcz, Bv3_068850_inxw, Bv3_068921z867, Bv3_068930_sahh, Bv3_068960_igjr, Bv3_068990_ueqj, Bv3_069010_zjzh, Bv3_069041z871, Bv3_069060_ftzr, Bv3_069090_usot,
Bv3_069110_mgza, Bv3_069131z876, Bv3_069140_cxzq, Bv3_069211z879, Bv3_069250_pfwr, Bv3_069290_wehr, Bv3_069340_itxk, Bv3_069450_upkp, Bv3_069480_fghm, Bv3_069640_mjfi, Bv3_069650_mzde, Bv3_069700_audu, Bv3_069720_ciyy, Bv3_069730_ppkh, Bv3_069741z894, Bv3_069780_ogdz, Bv3_069790_ofec, Bv3_069800_swip, Bv3_069830_chfo, Bv3_069910_oaqy, Bv3_069921z900, Bv3_069940_xchr, Bv3_069960_onws, Bv3_069990_sghj, Bv3_070001z903,
Bv3_070030_sirj, Bv3_070041z909, Bv3_070041z910, Bv3_070050_jaci, Bv3_070051z911, Bv3_070111z914, Bv3_070120_qkjq, Bv3_070180_jnpo, Bv3_070200_ypps, Bv3_070330_maiw, Bv3_070421z921, Bv3_070440_wtti, Bv3_070540_jexa, Bv3_070561z929, Bv3_070640_kywn, Bv3_070651z932, Bv3_070731z933, Bv3_070780_odiu, Bv3_070791z936, Bv3_070800_jzaa, Bv3_070811z937, Bv4_070850_ydmi, Bv4_070890_hqmw, Bv4_070910_qwod, Bv4_070950_jkpx,
Bv4_070960_ziqp, Bv4_070970_rcky, Bv4_071010_giqt, Bv4_071110_nyqx, Bv4_071150_tixd, Bv4_071270_mqwu, Bv4_071330_pffg, Bv4_071340_fxjz, Bv4_071370_coje, Bv4_071490_ewph, Bv4_071620_xfki, Bv4_071670_rpwd, Bv4_071700_hksh, Bv4_071730_jjxm, Bv4_072140_wcty, Bv4_072190_xxpg, Bv4_072320_casz, Bv4_072400_zmth, Bv4_072490_ozoq, Bv4_072510_ytta, Bv4_072540_oznc, Bv4_072570_kaxr, Bv4_072580_ryfp, Bv4_072670_namy, Bv4_072680_wdri,
Bv4_072690_tsth, Bv4_072840_cfzo, Bv4_072890_ohso, Bv4_073060_pwjt, Bv4_073080_kuxh, Bv4_073120_xcti, Bv4_073140_iutr, Bv4_073240_hauy, Bv4_073320_tcog, Bv4_073330_aipp, Bv4_073450_qmna, Bv4_073480_cyaq, Bv4_073540_qdge, Bv4_073550_dxeu, Bv4_073630_adyh, Bv4_073820_foar, Bv4_073860_nymk, Bv4_073910_eape, Bv4_074020_rrhz, Bv4_074050_fchq, Bv4_074340_qjcz, Bv4_074350_cyuj, Bv4_074360_tmxu, Bv4_074361z946, Bv4_074450_dtsk,
Bv4_074460_punp, Bv4_074600_ujpc, Bv4_074640_jzzm, Bv4_074670_pwzg, Bv4_074760_zzan, Bv4_074770_phci, Bv4_074830_kzem, Bv4_074860_caaa, Bv4_074900_zokr, Bv4_074980_suei, Bv4_075040_xuda, Bv4_075200_dqya, Bv4_075280_jgnp, Bv4_075330_rjxt, Bv4_075700_szym, Bv4_075810_tohr, Bv4_075840_jjsk, Bv4_075850_dkhe, Bv4_075870_cgxn, Bv4_075970_fyhy, Bv4_075990_onuk, Bv4_076010_mygc, Bv4_076110_qhxn, Bv4_076160_ocqj, Bv4_076210_eqsc,
Bv4_076220_ewfn, Bv4_076250_qyyp, Bv4_076270_chzp, Bv4_076280_fenx, Bv4_076350_hgqf, Bv4_076380_zudd, Bv4_076520_nzfs, Bv4_076570_zikj, Bv4_076600_dixz, Bv4_076670_zpks, Bv4_076780_nxng, Bv4_076910_qwgf, Bv4_076950_qikh, Bv4_077120_grco, Bv4_077150_kugr, Bv4_077320_fhcp, Bv4_077380_thzj, Bv4_077430_dwff, Bv4_077530_rzzk, Bv4_077560_utxm, Bv4_077570_aoqa, Bv4_077670_wywr, Bv4_078010_fmeo, Bv4_078030_czgk, Bv4_078040_ouej
